Organism: Ureibacillus thermosphaericus. Proteins placed by automatic annotation (unreviewed entries).

Sub-pathway: 1,4-dihydroxy-2-naphthoate from chorismate
Step 2 of 7: 2-succinyl-5-enolpyruvyl-6-hydroxy-3-cyclohexene-1-carboxylic-acid synthase (EC 2.2.1.9). Genes: menD (HNR36_000533, A0A840PQF9)
  isochorismate + 2-oxoglutarate + H(+) = 5-enolpyruvoyl-6-hydroxy-2-succinyl-cyclohex-3-ene-1-carboxylate + CO2 [RHEA:25593]
Step 3 of 7: 2-succinyl-6-hydroxy-2,4-cyclohexadiene-1-carboxylate synthase (EC 4.2.99.20). Genes: menH (HNR36_000532, A0A840PNS6)
  5-enolpyruvoyl-6-hydroxy-2-succinyl-cyclohex-3-ene-1-carboxylate = (1R,6R)-6-hydroxy-2-succinyl-cyclohexa-2,4-diene-1-carboxylate + pyruvate [RHEA:25597]
Step 4 of 7: o-succinylbenzoate synthase (EC 4.2.1.113). Genes: menC (HNR36_001778, A0A840PYU1)
  (1R,6R)-6-hydroxy-2-succinyl-cyclohexa-2,4-diene-1-carboxylate = 2-succinylbenzoate + H2O [RHEA:10196]
Step 5 of 7: o-succinylbenzoate--CoA ligase (EC 6.2.1.26). Genes: menE (HNR36_000530, A0A840PQP0)
  2-succinylbenzoate + ATP + CoA = 2-succinylbenzoyl-CoA + AMP + diphosphate [RHEA:17009]
Step 6 of 7: 1,4-dihydroxy-2-naphthoyl-CoA synthase (EC 4.1.3.36). Genes: menB (HNR36_000531, A0A840PVE7)
  2-succinylbenzoyl-CoA + H(+) = 1,4-dihydroxy-2-naphthoyl-CoA + H2O [RHEA:26562]

Pathway: 1,4-dihydroxy-2-naphthoate biosynthesis (quinol/quinone metabolism) in Ureibacillus thermosphaericus.
